N-acetylmuramate degradation in Xenorhabdus poinarii G6

Class: Amino-sugar metabolism. Proteins placed by automatic annotation (unreviewed entries).

Member: N-acetylmuramic acid 6-phosphate etherase (EC 4.2.1.126). Genes: murQ (XPG1_3194, A0A068R9J2)
  N-acetyl-D-muramate 6-phosphate + H2O = N-acetyl-D-glucosamine 6-phosphate + (R)-lactate [RHEA:26410]
